MapMan bin: Phytohormone action > signalling peptides > NCRP (non-cysteine-rich-peptide) category > CIF-peptide activity > CIF/TWS1-peptide receptor (GSO)
Species: Carpinus fangiana
Database: MapMan bin assignment (PLAZA 5.0)
Identifier: 11.10.1.4.3
Parent bin: Phytohormone action > signalling peptides > NCRP (non-cysteine-rich-peptide) category > CIF-peptide activity

Genes assigned to this bin (2):
- Cfa001156
- Cfa019165
